Transcriptional Regulation by VENTX

Organism: Drosophila melanogaster
Source: Reactome R-DME-8853884

Inferred computationally, by protein orthology, from the curated human pathway; names of forms and residue numbers follow that pathway's proteins.

Part of: Generic Transcription Pathway

References, PMID: 29872044, 28654420, 24706756, 20833819, 11493559, 10948449, 25633035, 18031719, 11549314, 27175592, 26208636, 30590909, 21670496, 21679462, 20028861, 21325273, 8898218, 22606298

Steps:

(1) VENTX disrupts binding of CTNNB1 (beta-catenin) to TCF4 or LEF1
Inputs: CTNNB1:TCF7L2,LEF1:CCND1 Gene + bsh
Outputs: VENTX:TCF4,LEF1:CCND1 Gene + arm(1-781)
Location: nucleoplasm
Where:
  CTNNB1:TCF7L2,LEF1:CCND1 Gene = complex of Ghost homologue of CCND1 gene, TCF/LEF:CTNNB1
  TCF/LEF:CTNNB1 = complex of pan(1-399), arm(1-781)
  VENTX:TCF4,LEF1:CCND1 Gene = complex of pan(1-399), Ghost homologue of CCND1 gene, bsh
References, PMID: 20028861

Participating genes (3): arm, bsh, pan